Carbohydrate-active enzymes of one genome, by CAZy family (locus or protein name [GenBank protein]).
Glycoside Hydrolases (GH) in 49 proteins; GlycosylTransferases (GT) in 50 proteins; Carbohydrate Esterases (CE) in 7 proteins; Carbohydrate-Binding Modules (CBM) in 11 proteins

GH1
  ACSBOX_04840 [XZF88597.1]
GH2
  ACSBOX_17725 [XZF87041.1]
  ACSBOX_02580 [XZF88173.1]
  ACSBOX_17705 [XZF89804.1]
GH3
  ACSBOX_06560 [XZF88926.1]
  ACSBOX_01630 [XZF87989.1]
  ACSBOX_17605 [XZF87018.1]
  ACSBOX_05540 [XZF88729.1]
GH4
  ACSBOX_14630 [XZF86456.1]
GH13
  ACSBOX_18035 [XZF87093.1]
  ACSBOX_19945 [XZF87449.1]
  ACSBOX_04580 [XZF88546.1]
  ACSBOX_18030 (TreS) [XZF87092.1]
  ACSBOX_05235 (TreY) [XZF88672.1]
GH15
  ACSBOX_01550 [XZF87974.1]
  ACSBOX_14260 [XZF86388.1]
  ACSBOX_02795 [XZF89673.1]
GH16
  ACSBOX_07610 [XZF89116.1]
GH18
  ACSBOX_15040 [XZF86538.1]
GH18+CBM5+CBM5
  ACSBOX_03935 [XZF88429.1]
GH23
  ACSBOX_21465 [XZF89851.1]
GH25
  ACSBOX_07005 [XZF89007.1]
  ACSBOX_02420 [XZF88142.1]
GH32
  ACSBOX_04060 [XZF88452.1]
GH33
  ACSBOX_02090 [XZF88080.1]
  ACSBOX_16330 [XZF86779.1]
GH35
  ACSBOX_17635 [XZF87024.1]
GH36
  ACSBOX_03030 [XZF88256.1]
GH38
  ACSBOX_16715 [XZF86851.1]
GH42
  ACSBOX_03065 [XZF88263.1]
GH63
  ACSBOX_10880 (GgH) [XZF85754.1]
GH65
  ACSBOX_20215 [XZF87496.1]
GH76
  ACSBOX_19325 [XZF87333.1]
GH77
  ACSBOX_20600 (MalQ) [XZF89826.1]
GH88
  ACSBOX_11885 [XZF85950.1]
GH93+CBM13+CBM13
  ACSBOX_17710 [XZF87038.1]
GH123
  ACSBOX_14655 [XZF86461.1]
GH130
  ACSBOX_02585 (fragment) [XZF88174.1]
  ACSBOX_02620 [XZF88180.1]
  ACSBOX_02595 [XZF88176.1]
GH176
  ACSBOX_04040 [XZF88448.1]
GH184
  ACSBOX_12335 [XZF86037.1]
  ACSBOX_06335 [XZF88884.1]
GHnc
  ACSBOX_15135 [XZF86555.1]
GT1
  ACSBOX_20205 [XZF87494.1]
GT2
  ACSBOX_15030 [XZF86536.1]
  ACSBOX_07635 [XZF89121.1]
  ACSBOX_07625 [XZF89119.1]
  ACSBOX_21245 [XZF87684.1]
  ACSBOX_06980 [XZF89002.1]
  ACSBOX_09650 [XZF89481.1]
  ACSBOX_07640 [XZF89122.1]
  ACSBOX_17815 [XZF87059.1]
  ACSBOX_06930 [XZF88992.1]
  ACSBOX_10910 [XZF85760.1]
  ACSBOX_06970 (fragment) [XZF89000.1]
  ACSBOX_05130 [XZF88651.1]
  ACSBOX_06990 [XZF89004.1]
  ACSBOX_06975 [XZF89001.1]
  ACSBOX_06965 [XZF88999.1]
  ACSBOX_03940 [XZF88430.1]
  ACSBOX_03735 [XZF88392.1]
  ACSBOX_07345 [XZF89069.1]
  ACSBOX_18475 [XZF87169.1]
  ACSBOX_16255 [XZF86765.1]
  ACSBOX_16710 [XZF86850.1]
  ACSBOX_14995 [XZF86529.1]
GT4
  ACSBOX_01225 [XZF87917.1]
  ACSBOX_10045 [XZF89558.1]
  ACSBOX_09490 (GlgA) [XZF89453.1]
  ACSBOX_05265 (MshA) [XZF88678.1]
  ACSBOX_03745 (fragment) [XZF88394.1]
  ACSBOX_04035 [XZF88447.1]
  ACSBOX_15885 [XZF86692.1]
  ACSBOX_14430 [XZF86419.1]
  ACSBOX_03785 [XZF88401.1]
GT11
  ACSBOX_03790 (fragment) [XZF89681.1]
GT20
  ACSBOX_17960 [XZF87083.1]
GT26
  ACSBOX_03730 [XZF88391.1]
  ACSBOX_07340 [XZF89068.1]
GT28
  ACSBOX_13055 (MurG) [XZF86168.1]
GT35
  ACSBOX_18040 (GlgP) [XZF87094.1]
  ACSBOX_08615 (GlgP) [XZF89290.1]
GT39
  ACSBOX_15170 [XZF86561.1]
GT51
  ACSBOX_10810 [XZF85741.1]
  ACSBOX_03925 [XZF88427.1]
  ACSBOX_02775 [XZF88210.1]
  ACSBOX_02995 [XZF88249.1]
GT119
  ACSBOX_13060 (FtsW) [XZF86169.1]
  ACSBOX_21215 [XZF87678.1]
  ACSBOX_21145 [XZF89831.1]
GTnc
  ACSBOX_03780 [XZF88400.1]
  ACSBOX_15225 [XZF89780.1]
  ACSBOX_14265 [XZF86389.1]
CE4
  ACSBOX_17490 [XZF86995.1]
  ACSBOX_17465 [XZF86991.1]
CE9
  ACSBOX_18510 [XZF87176.1]
  ACSBOX_07425 (NagA) [XZF89083.1]
CE14
  ACSBOX_06700 [XZF88950.1]
  ACSBOX_15345 (McA) [XZF86592.1]
CEnc+CBM61+CBM61
  ACSBOX_14475 [XZF86426.1]
CBM48+GH13
  ACSBOX_05230 (GlgX) [XZF88671.1]
  ACSBOX_18050 (GlgX) [XZF87096.1]
  ACSBOX_18025 [XZF87091.1]
  ACSBOX_05240 (TreZ) [XZF88673.1]
CBM50
  ACSBOX_04560 [XZF88542.1]
  ACSBOX_04415 [XZF88518.1]
  ACSBOX_06875 [XZF88983.1]
CBM50+CBM50+CBM50+GH23
  ACSBOX_13135 [XZF89765.1]

Together, these records describe Arthrobacter sp. KN11-1C.